L-asparagine biosynthesis in Sylvia borin

Class: Amino-acid biosynthesis. Proteins placed by automatic annotation (unreviewed entries).

Sub-pathway: L-asparagine from L-aspartate (L-Gln route)
Step 1 of 1: asparagine synthase (glutamine-hydrolyzing) (EC 6.3.5.4). Genes: Asns (SYLBOR_R03987, A0A7L1F6P5)
  L-aspartate + L-glutamine + ATP + H2O = L-asparagine + L-glutamate + AMP + diphosphate + H(+) [RHEA:12228]
